CoA synthesis in Weissella koreensis KCTC 3621
Subsystem of AGORA2 Weissella koreensis KCTC 3621, a genome-scale metabolic model of Weissella koreensis KCTC 3621, version 2.01. It holds 7 reactions and 6 genes.

1. acyl-carrier protein synthase (ACPS1), EC 2.7.8.7
   apoprotein + CoA -> acyl carrier protein + H+ + adenosine 3,5-bismonophosphate(4-)  (cytosol)

2. Pantothenate Kinase (PNTK), EC 2.7.1.33
   ATP + (R)-Pantothenate -> D-4-Phosphopantothenate + ADP + H+  (cytosol)
   Genes: JC2156_RS06330

3. Phosphopantothenate-Cysteine Ligase (PPNCL3), EC 6.3.2.-, 6.3.2.5
   D-4-Phosphopantothenate + ATP + L-cysteine -> N-((R)-4-Phosphopantothenoyl)-L-cysteine + AMP + H+ + Diphosphate  (cytosol)
   Genes: JC2156_RS02120

4. Phosphopantothenoylcysteine Decarboxylase (PPCDC), EC 4.1.1.36
   N-((R)-4-Phosphopantothenoyl)-L-cysteine + H+ -> CO2 + Pantetheine 4-phosphate  (cytosol)
   Genes: JC2156_RS02120 and JC2156_RS02120

5. Phosphopantetheine Adenylyltransferase (Ec 2.7.7.3) (PTPAT)
   ATP + H+ + Pantetheine 4-phosphate -> Dephospho-CoA + Diphosphate  (cytosol)
   Genes: JC2156_RS04225 or JC2156_RS03555

6. Dephospho Coenzyme A Kinase (DPCOAK), EC 2.7.1.24
   ATP + Dephospho-CoA -> ADP + CoA + H+  (cytosol)
   Genes: JC2156_RS04665 or JC2156_RS03995

7. (R)-4-Phosphopantothenate:L-Cysteine Ligase Ec:6.3.2.5 (r0671)
   D-4-Phosphopantothenate + CTP + L-cysteine -> N-((R)-4-Phosphopantothenoyl)-L-cysteine + CMP + H+ + Diphosphate  (cytosol)
   Genes: JC2156_RS02120

Genes: JC2156_RS04665, JC2156_RS03995, JC2156_RS06330, JC2156_RS02120, JC2156_RS04225, JC2156_RS03555